Organism: Paracoccus contaminans. Proteins placed by automatic annotation (unreviewed entries).

Sub-pathway: CDP-diacylglycerol from sn-glycerol 3-phosphate
Step 3 of 3: phosphatidate cytidylyltransferase (EC 2.7.7.41). Genes: B0A89_10125 (A0A1W6CYJ3)
  a 1,2-diacyl-sn-glycero-3-phosphate + CTP + H(+) = a CDP-1,2-diacyl-sn-glycerol + diphosphate [RHEA:16229]

Pathway: CDP-diacylglycerol biosynthesis (phospholipid metabolism) in Paracoccus contaminans.
